One subsystem of 293424.17 (emmamglass/bacterialvaginosis_interactions), a genome-scale metabolic model of uncultured Gardnerella sp.: 13 reactions and 17 genes.
The model file names no subsystems; reactions are grouped by the subsystem or pathway that their identifiers have in BiGG, VMH, KEGG or MetaCyc, so a group may be only a fragment of its pathway.
The model names genes by KEGG entries, such as stur:STURON_00823. These are probably homologs, not this organism's own genes.

reaction | equation | compartment | EC | gene rule | PMID
Phosphoglucomutase | Ribose 1-phosphate <=> alpha-D-Ribose 5-phosphate | cytosol | 5.4.2.2, 5.4.2.7 | stur:STURON_00823 or gvg:HMPREF0421_20388 | -
Transketolase | alpha-D-Ribose 5-phosphate + D-Xylulose5-phosphate <=> Sedoheptulose7-phosphate + Glyceraldehyde3-phosphate | cytosol | 2.2.1.1 | apv:Apar_0129 or gva:HMPREF0424_0902 | -
D-Fructose 6-phosphate:D-glyceraldehyde-3-phosphate glycolaldehyde transferase | D-Xylulose5-phosphate + D-Erythrose4-phosphate <=> Glyceraldehyde3-phosphate + 6-O-phosphonato-beta-D-fructofuranose | cytosol | 2.2.1.1 | apv:Apar_0129 or gva:HMPREF0424_0902 | -
Transaldolase | Glyceraldehyde3-phosphate + Sedoheptulose7-phosphate <=> D-fructose-6-phosphate + D-Erythrose4-phosphate | cytosol | 2.2.1.2 | gva:HMPREF0424_0903 | -
Ribokinase | D-Ribose + ATP <=> ADP + H+ + ribose-5-phosphate | cytosol | 2.7.1.15 | phau:PH4a_17015 or mbj:KQ51_01759 or gvg:HMPREF0421_20202 | -
5-phosphoribose pyrophosphorylase | ATP + ribose-5-phosphate <=> AMP + H+ + PRPP | cytosol | 2.7.6.1 | gvh:HMPREF9231_0378 or gva:HMPREF0424_1015 | -
5-phosphoribose isomerase | ribose-5-phosphate <=> D-Ribulose5-phosphate | cytosol | 5.3.1.6 | gva:HMPREF0424_0296 | -
Phosphogluconate Dehydrogenase (Decarboxylating) | 6-Phospho-D-gluconate + NADP <=> D-Ribulose5-phosphate + NADPH + CO2 | cytosol | 1.1.1.351, 1.1.1.44 | gva:HMPREF0424_0180 or snu:SPNA45_01674 | -
Erythrose-4-Phosphate Epimerase | D-Ribulose5-phosphate <=> D-Xylulose5-phosphate | cytosol | 5.1.3.1 | gvh:HMPREF9231_0758 | -
D-Xylulose 5-Phosphate D-Glyceraldehyde-3-Phosphate-Lyase (Adding Phosphate; Acetyl-Phosphate-Forming) | D-Xylulose5-phosphate + Phosphate => Glyceraldehyde3-phosphate + H2O + Acetylphosphate | cytosol | 4.1.2.22, 4.1.2.9 | gvg:HMPREF0421_20576 | -
Deoxyribokinase | deoxyribose-5-phosphate + ADP + H+ <=> Thyminose + ATP | cytosol | 2.7.1.15 | phau:PH4a_17015 or mbj:KQ51_01759 or gvg:HMPREF0421_20202 | -
6-phosphoglucose dehydrogenase | NADP + beta-D-Glucose 6-phosphate <=> NADPH + H+ + 6-phospho-D-glucono-1-5-lactone | cytosol | 1.1.1.49 | gva:HMPREF0424_0185 | -
6-Phosphogluconolactonase | 6-phospho-D-glucono-1-5-lactone + H2O <=> H+ + 6-Phospho-D-gluconate | cytosol | 3.1.1.31 | gva:HMPREF0424_0183 | -

Subsystem: Pentose phosphate pathway